Pathway: Limonene and pinene degradation - Acetobacter senegalensis
KEGG pathway asz00903
Organism: Acetobacter senegalensis (Prokaryotes > Bacteria > Alphaproteobacteria > Acetobacter)
The steps and any description are KEGG's general ones. This genome's genes are matched to them by orthology.
Class: Metabolism > Metabolism of terpenoids and polyketides

[Reactions]
* (3S,6R)-6-Isopropenyl-3-methyl-2-oxo-oxepanone => (5R)-6-Hydroxy-5-isopropenyl-2-methylhexanoate. (3S,6R)-6-Isopropenyl-3-methyl-2-oxo-oxepanone + H2O <=> (5R)-6-Hydroxy-5-isopropenyl-2-methylhexanoate (R06391, EC 3.1.1.83). Catalysed by epsilon-lactone hydrolase: ASN_2469, ASN_2476.
* (4R,7R)-4-Isopropenyl-7-methyl-2-oxo-oxepanone => (3R)-6-Hydroxy-3-isopropenyl-heptanoate. (4R,7R)-4-Isopropenyl-7-methyl-2-oxo-oxepanone + H2O <=> (3R)-6-Hydroxy-3-isopropenyl-heptanoate (R06390, EC 3.1.1.83). Catalysed by epsilon-lactone hydrolase: ASN_2469, ASN_2476.
* Perillyl aldehyde => Perillic acid. Perillyl aldehyde + H2O + NAD+ <=> Perillic acid + NADH + H+ (R06366, EC 1.2.1.3). Catalysed by aldehyde dehydrogenase (NAD+): ASN_2160.
* (3S,6S)-6-Isopropenyl-3-methyl-2-oxo-oxepanone => (5S)-6-Hydroxy-5-isopropenyl-2-methylhexanoate. (3S,6S)-6-Isopropenyl-3-methyl-2-oxo-oxepanone + H2O <=> (5S)-6-Hydroxy-5-isopropenyl-2-methylhexanoate (R06393, EC 3.1.1.83). Catalysed by epsilon-lactone hydrolase: ASN_2469, ASN_2476.
* (4S,7R)-4-Isopropenyl-7-methyl-2-oxo-oxepanone => (3S)-6-Hydroxy-3-isopropenyl-heptanoate. (4S,7R)-4-Isopropenyl-7-methyl-2-oxo-oxepanone + H2O <=> (3S)-6-Hydroxy-3-isopropenyl-heptanoate (R06392, EC 3.1.1.83). Catalysed by epsilon-lactone hydrolase: ASN_2469, ASN_2476.
* Limonene-1,2-epoxide => Limonene-1,2-diol. Limonene-1,2-epoxide + H2O <=> Limonene-1,2-diol (R05784, EC 3.3.2.8). Catalysed by limonene-1,2-epoxide hydrolase: ASN_3216.
* (4S)-Limonene-1,2-epoxide => (1R,2R,4S)-Limonene-1,2-diol. (4S)-Limonene-1,2-epoxide + H2O <=> (1R,2R,4S)-Limonene-1,2-diol (R09387, EC 3.3.2.8). Catalysed by limonene-1,2-epoxide hydrolase: ASN_3216.
